Base excision repair - Permianibacter aggregans
KEGG pathway pagr03410
Organism: Permianibacter aggregans (Prokaryotes > Bacteria > other Gammaproteobacteria > Permianibacter)
Projected from a reference pathway through KEGG orthologs, so not all of it need apply to this organism.
Class: Genetic Information Processing > Replication and repair

Genes
* nth (E2H98_03495): endonuclease III [K10773; EC 3.2.2.-, 4.2.99.18]
* E2H98_04285: uracil-DNA glycosylase [K03648; EC 3.2.2.27]
* mutY (E2H98_12245): A/G-specific adenine glycosylase [K03575; EC 3.2.2.31]
* mutM (E2H98_11590): bifunctional DNA-formamidopyrimidine glycosylase/DNA-(apurinic or apyrimidinic site) lyase [K10563; EC 3.2.2.23, 4.2.99.18]
* E2H98_04605: DNA-3-methyladenine glycosylase 2 family protein [K01247; EC 3.2.2.21]
* E2H98_07610: DNA-3-methyladenine glycosylase I [K01246; EC 3.2.2.20]
* E2H98_16500: hypothetical protein [K21929; EC 3.2.2.27]
* xth (E2H98_12415): exodeoxyribonuclease III [K01142; EC 3.1.11.2]
* polA (E2H98_09880): DNA polymerase I [K02335; EC 2.7.7.7]
* recJ (E2H98_16965): single-stranded-DNA-specific exonuclease RecJ [K07462; EC 3.1.-.-]
* ligA (E2H98_17940): NAD-dependent DNA ligase LigA [K01972; EC 6.5.1.2]
